FMN biosynthesis in Secundilactobacillus oryzae JCM 18671

Class: Cofactor biosynthesis. Proteins placed by automatic annotation (unreviewed entries).

Sub-pathway: FMN from riboflavin (ATP route)
Step 1 of 1: riboflavin kinase (EC 2.7.1.26); FAD synthase (EC 2.7.7.2). Genes: LOSG293_210060 (A0A081BJG4)
  riboflavin + ATP = FMN + ADP + H(+) [RHEA:14357]
  FMN + ATP + H(+) = FAD + diphosphate [RHEA:17237]
